Pathway: Carbon fixation pathways in prokaryotes - Xanthomonas oryzae pv. oryzicola BLS256
KEGG pathway xor00720
Organism: Xanthomonas oryzae pv. oryzicola BLS256 (Prokaryotes > Bacteria > other Gammaproteobacteria > Xanthomonas)
Derived from the reference map by orthology, which does not show that the pathway is active here.
Class: Metabolism > Energy metabolism

Reductive citrate cycle (Arnon-Buchanan cycle) (module M00173, partly present):
1. Acetyl-CoA => Pyruvate. Reaction R01196 or R10866. No gene is listed for this step.
2. Pyruvate => Phosphoenolpyruvate. ATP + Pyruvate + H2O <=> AMP + Phosphoenolpyruvate + Orthophosphate (R00199, EC 2.7.9.2). Catalysed by pyruvate, water dikinase: ppsA (XOC_2661).
3. Phosphoenolpyruvate => Oxaloacetate. Orthophosphate + Oxaloacetate <=> H2O + Phosphoenolpyruvate + CO2 (R00345, EC 4.1.1.31). Catalysed by phosphoenolpyruvate carboxylase: ppc (XOC_0872).
4. Oxaloacetate => (S)-Malate. (S)-Malate + NAD+ <=> Oxaloacetate + NADH + H+ (R00342, EC 1.1.1.37). Catalysed by malate dehydrogenase: mdh (XOC_1069).
5. (S)-Malate <=> Fumarate. (S)-Malate <=> Fumarate + H2O (R01082, EC 4.2.1.2). Catalysed by fumarate hydratase, class I: XOC_3019; fumarate hydratase, class II: XOC_1763.
6. Fumarate <=> Succinate. Quinone + Succinate <=> Hydroquinone + Fumarate (R02164, EC 1.3.5.1). Catalysed by succinate dehydrogenase flavoprotein subunit: sdhA (XOC_2602); succinate dehydrogenase iron-sulfur subunit: XOC_2600; succinate dehydrogenase cytochrome b subunit: sdhC (XOC_2604); succinate dehydrogenase membrane anchor subunit: sdhD (XOC_2603).
7. Succinate => Succinyl-CoA. ATP + Succinate + CoA <=> ADP + Orthophosphate + Succinyl-CoA (R00405, EC 6.2.1.5). Catalysed by succinyl-CoA synthetase alpha subunit: XOC_3503; succinyl-CoA synthetase beta subunit: XOC_3504.
8. Succinyl-CoA => 2-Oxoglutarate. Reaction R01197. No gene is listed for this step.
9. 2-Oxoglutarate => Isocitrate. Isocitrate + NADP+ <=> 2-Oxoglutarate + CO2 + NADPH + H+ (R00267, EC 1.1.1.42). Catalysed by isocitrate dehydrogenase: XOC_0592.
10. Isocitrate => cis-Aconitate. Isocitrate <=> cis-Aconitate + H2O (R01900, EC 4.2.1.3). Catalysed by aconitate hydratase 2 / 2-methylisocitrate dehydratase: acnB (XOC_2273); aconitate hydratase A / 2-methylisocitrate dehydratase: rpfA (XOC_2270).
11. cis-Aconitate => Citrate. Citrate <=> cis-Aconitate + H2O (R01325, EC 4.2.1.3). Catalysed by aconitate hydratase 2 / 2-methylisocitrate dehydratase: acnB; aconitate hydratase A / 2-methylisocitrate dehydratase: rpfA.
12. Citrate => (3S)-Citryl-CoA. Reaction R01322. No gene is listed for this step.
13. (3S)-Citryl-CoA => Oxaloacetate + Acetyl-CoA. Reaction R00354. No gene is listed for this step.

Further reactions:
  Acetyl-CoA => Malonyl-CoA. ATP + Acetyl-CoA + HCO3- <=> ADP + Orthophosphate + Malonyl-CoA (R00742, EC 6.4.1.2). Catalysed by acetyl-CoA carboxylase, biotin carboxylase subunit: accC (XOC_4159); acetyl-CoA carboxylase carboxyl transferase subunit alpha: accA (XOC_3086); acetyl-CoA carboxylase carboxyl transferase subunit beta: accD (XOC_2949); acetyl-CoA carboxylase biotin carboxyl carrier protein: accB (XOC_4157).
  Acetoacetyl-CoA => Acetyl-CoA. 2 Acetyl-CoA <=> CoA + Acetoacetyl-CoA (R00238, EC 2.3.1.9). Catalysed by acetyl-CoA C-acetyltransferase: XOC_0306, XOC_3155.
  10-Formyltetrahydrofolate => 5,10-Methenyltetrahydrofolate. 5,10-Methenyltetrahydrofolate + H2O <=> 10-Formyltetrahydrofolate + H+ (R01655, EC 3.5.4.9). Catalysed by methylenetetrahydrofolate dehydrogenase (NADP+) / methenyltetrahydrofolate cyclohydrolase: XOC_2681.
  5,10-Methenyltetrahydrofolate => 5,10-Methylenetetrahydrofolate. 5,10-Methylenetetrahydrofolate + NADP+ <=> 5,10-Methenyltetrahydrofolate + NADPH (R01220, EC 1.5.1.5). Catalysed by methylenetetrahydrofolate dehydrogenase (NADP+) / methenyltetrahydrofolate cyclohydrolase: XOC_2681.
  5,10-Methylenetetrahydrofolate => 5-Methyltetrahydrofolate. 5-Methyltetrahydrofolate + NAD+ <=> 5,10-Methylenetetrahydrofolate + NADH + H+ (R07168, EC 1.5.1.54). Catalysed by methylenetetrahydrofolate reductase (NADH): metF (XOC_0857), XOC_4356.
  5-Methyltetrahydrofolate => Tetrahydrofolate. 5-Methyltetrahydrofolate + Co(I) corrinoid protein + H+ <=> Methyl-Co(III) corrinoid protein + Tetrahydrofolate (R02289, EC 2.1.1.258). Catalysed by 5-methyltetrahydrofolate corrinoid/iron sulfur protein methyltransferase: XOC_1783.
  CO + 5-Methyltetrahydrofolate => Acetyl-CoA + Tetrahydrofolate. Tetrahydrofolate + Acetyl-CoA <=> 5-Methyltetrahydrofolate + CoA + CO (R10243, EC 2.1.1.258). Catalysed by 5-methyltetrahydrofolate corrinoid/iron sulfur protein methyltransferase: XOC_1783.
  Acetate => Acetyl-CoA. ATP + Acetate + CoA <=> AMP + Diphosphate + Acetyl-CoA (R00235, EC 6.2.1.1). Catalysed by acetyl-CoA synthetase: acsA (XOC_0366).
